One subsystem of EMBL GEMs Bacillus ndiopicus, a genome-scale metabolic model of Bacillus ndiopicus: 4 reactions and 3 genes.
The model file names no subsystems; reactions are grouped by the subsystem or pathway that their identifiers have in BiGG, VMH, KEGG or MetaCyc, so a group may be only a fragment of its pathway.

reaction | equation | compartment | EC | gene rule | PMID
Biotin synthase | Dethiobiotin + 2 Sulfur → Biotin + H+ + Hydrogen sulfide | cytosol | 2.8.1.6 | WP_042473563.1 | -
Uroporphyrinogen methyltransferase | 2 S-Adenosyl-L-methionine + Uroporphyrinogen III → 2 S-Adenosyl-L-homocysteine + 2 H+ + Dihydrosirohydrochlorin | cytosol | 2.1.1.107 | WP_042477386.1 | -
Sirohydrochlorin dehydrogenase  NAD | NAD+ + Dihydrosirohydrochlorin → H+ + NADH + Sirohydrochlorin | cytosol | 1.3.1.76 | - | -
Sirohydrochlorin ferrochetalase | Fe2+ + Sirohydrochlorin → 2 H+ + Siroheme | cytosol | 4.99.1.4 | WP_042477384.1 | -

Subsystem: Coenzymes and prosthetic groups